Fluoropyrimidine activity
Organism: Canis familiaris. WikiPathways WP1601.
This pathway was inferred from Homo sapiens pathway WP1601.gpml (WP1601_r142310) with a 84.0% conversion rate.
Classified as: hepatocyte; drug pathway; cancer; cancer pathway

The main mechanism of 5-FU activation is conversion to fluorodeoxyuridine monophosphate (FdUMP), which inhibits the enzyme thymidylate synthase (TYMS). TYMS is an important part of the folate-homocysteine cycle and purine and pyrimidine synthesis. The conversion of 5-FU to FdUMP can occur via thymidylate phosphorylase (TYMP) to fluorodeoxyuridine (FUDR) and then by the action of thymidine kinase to FdUMP; or indirectly via fluorouridine monophosphate (FUMP) or fluroridine (FUR) to fluorouridine diphosphate (FUDP) and then ribonucleotide reductase action to FdUDP and FdUMP. FUDP and FdUDP can also be converted to FUTP and FdUTP and incorporated into RNA and DNA respectively which also contributes to the pharmacodynamic actions of fluoropyrimidines.

Sources: PharmGKB:Fluoropyrimidine Pharmacokinetics, PharmGKB:Fluoropyrimidine Pharmacodynamics, Wikipedia:Fluorouracil.

Proteins on this pathway have targeted assays available via the CPTAC Assay Portal.

How the pathway is wired (the order is not curated; it follows the arrows of the diagram):
1. Capecitabine is converted to 5-dFCR (catalysed by (CES1, CES2))
2. 5-dFCR is converted to 5-dFUR (catalysed by CDA)
3. 5-dFUR is converted to 5-FU (catalysed by (UPP2, UPP1, TYMP))
4. 5-FU -- 5-fluorouracil (5-FU) (catalysed by (ABCG2, ABCC4))
5. 5-FU is converted to DHFU (catalysed by DPYD)
6. 5-FU is converted to FUDR (catalysed by TYMP)
7. 5-FU is converted to FUMP (catalysed by (UMPS, PPAT))
8. 5-FU is converted to FUR (catalysed by (UPP1, UPP2))
9. 5-fluorouracil (5-FU) -- 5-FU (catalysed by SLC22A7)
10. DHFU is converted to FUPA (catalysed by DPYS)
11. FUPA is converted to FBAL (catalysed by UPB1)
12. FUDR is converted to FdUMP (catalysed by TK1)
13. FdUMP -- FdUMP
14. FdUMP inhibits TYMS
15. FUMP is converted to FUDP
16. FUDP is converted to FdUDP (catalysed by (RRM1, RRM2))
17. FUDP is converted to FUTP
18. FdUDP is converted to FdUMP
19. FdUDP is converted to FdUTP
20. FdUTP -- FdUTP
21. FdUTP leads to DNA Incorporation (dashed line)
22. DNA Incorporation leads to [Apoptosis]
23. FUTP -- FUTP
24. FUTP leads to RNA Incorporation (dashed line)
25. RNA Incorporation leads to [Apoptosis]
26. FUR is converted to FUMP (catalysed by (UCK1, UCK2))
27. Tegafur is converted to 5-hydroxytegafur (catalysed by CYP2A13)
28. 5-hydroxytegafur is converted to 5-FU
29. Leucovorin stimulates TYMS
30. dUMP is converted to dTMP (catalysed by TYMS)
31. [DNA Repair] leads to DNA Incorporation
32. 5,10-Methylenetetrahydrofolate is converted to Dihydrofolate
33. MIR29C inhibits TDG (PMID 18390668)
34. 5-FU -- 5-FU (catalysed by (ABCC5, ABCC3, ABCC4))
35. 5-FU -- 5-FU (catalysed by SLC29A1)

Also drawn, without a connecting line: TP53; ERCC2; XRCC3; SMUG1; MTHFR; GGH; DHFR; FPGS

Members (32): UPP1, TK1, SLC22A7, ABCC5, DHFR, CDA, TDG, ABCC3, DPYD, MIR29C, FPGS, ABCC4, SMUG1, TYMS, MTHFR, DPYS, RRM1, UMPS, UCK1, XRCC3, ERCC2, CES1, UCK2, GGH, CYP2A13, ABCG2, TP53, RRM2, SLC29A1, UPB1, PPAT, CES2

Compounds: 5-fluorouracil (5-FU) (CHEBI:46345), Capecitabine (CHEBI:31348), FUR, 5-dFUR (Wikidata Q1253473), dTMP (HMDB0001227), FUTP (PubChem-compound 10255482), FUPA (PubChem-compound 151244), FdUTP (PubChem-compound 503023), 5-hydroxytegafur, Tegafur (Chemspider 5193), Leucovorin (PubChem-compound 135403648), dUMP (HMDB0001409), 5-FU (CHEBI:46345), FUDP (PubChem-compound 46936877), FUMP (CAS 796-66-7), FBAL (PubChem-compound 13351), 5,10-Methylenetetrahydrofolate (Chemspider 97272), FdUDP (PubChem-compound 53882537), Dihydrofolate (HMDB0001056), FUDR (Wikidata Q5462356), FdUMP (PubChem-compound 8642), 5-dFCR (PubChem-compound 10037499), DHFU (PubChem-compound 121997)

Linked pathways: DNA Repair; Folate Cycle; Apoptosis
Diagram labels: Apical membrane; Liver cell; Reuptake; Basolateral membrane; Efflux Drug resistance; Cancer cell
Literature for components:
- Capecitabine: PMID 9849491
- 5-dFUR: PMID 11956089
- 5-hydroxytegafur: PMID 18172246
- SLC22A7: PMID 15901346
- DHFR: PMID 15814641
- Leucovorin: PMID 18035049
- SMUG1: PMID 17283124
- TYMS: PMID 15638735, 19402749, 16267625, 17716232, 18607850
- MTHFR: PMID 19144510
- [DNA Repair]: PMID 17549067, 18267032, 18357466
- [Folate Cycle]: PMID 19093176
- ABCG2: PMID 18820913, 18837291
- TP53: PMID 18498133
- SLC29A1: PMID 18992248, 17695509
- DHFU: PMID 14555507, 1272473, 18075467
References:
- Kobayashi Y et al. (2005) Transport mechanism and substrate specificity of human organic anion transporter 2 (hOat2 [SLC22A7]). J Pharm Pharmacol. PMID 15901346
- Humeniuk R et al. (2009) Decreased levels of UMP kinase as a mechanism of fluoropyrimidine resistance. Mol Cancer Ther. PMID 19383847
- Huang ZH et al. (2008) Prognostic role of p53 codon 72 polymorphism in gastric cancer patients treated with fluorouracil-based adjuvant chemotherapy. J Cancer Res Clin Oncol. PMID 18357466
- Yen-Revollo JL et al. (2008) Can inhibiting dihydropyrimidine dehydrogenase limit hand-foot syndrome caused by fluoropyrimidines? Clin Cancer Res. PMID 18172246
- Kidd EA et al. (2005) Variance in the expression of 5-Fluorouracil pathway genes in colorectal cancer. Clin Cancer Res. PMID 15814641
- Nordgard SH et al. (2008) Pathway based analysis of SNPs with relevance to 5-FU therapy: relation to intratumoral mRNA expression and survival. Int J Cancer. PMID 18498133
- Tsujie M et al. (2007) Human equilibrative nucleoside transporter 1, as a predictor of 5-fluorouracil resistance in human pancreatic cancer. Anticancer Res. PMID 17695509
- Wang W et al. (2004) Mechanistic and predictive profiling of 5-Fluorouracil resistance in human cancer cells. Cancer Res. PMID 15548681
- Yuan JH et al. (2008) Breast cancer resistance protein expression and 5-fluorouracil resistance. Biomed Environ Sci. PMID 18837291
- Gusella M et al. (2007) G>C SNP of thymidylate synthase with respect to colorectal cancer. Pharmacogenomics. PMID 17716232
- Sakamoto E et al. (2008) Folylpolyglutamate synthase and gamma-glutamyl hydrolase regulate leucovorin-enhanced 5-fluorouracil anticancer activity. Biochem Biophys Res Commun. PMID 18035049
- Sobrero AF et al. (1997) Fluorouracil in colorectal cancer--a tale of two drugs: implications for biochemical modulation. J Clin Oncol. PMID 8996164
- Longley DB et al. (1976) Incorporation of 3H-dibromodulcitol and 3H-dianhydrodulcitol into ascites tumor cells. Autoradiographic study. Neoplasma. PMID 1272473
- Cao D et al. (2002) Uridine phosphorylase (-/-) murine embryonic stem cells clarify the key role of this enzyme in the regulation of the pyrimidine salvage pathway and in the activation of fluoropyrimidines. Cancer Res. PMID 11956089
- Diasio RB et al. (1989) Clinical pharmacology of 5-fluorouracil. Clin Pharmacokinet. PMID 2656050
- Thomas HR et al. (2007) Genetic regulation of dihydropyrimidinase and its possible implication in altered uracil catabolism. Pharmacogenet Genomics. PMID 18075467
- Peters EJ et al. (2009) Association of thymidylate synthase variants with 5-fluorouracil cytotoxicity. Pharmacogenet Genomics. PMID 19339911
- Yuan J et al. (2009) Role of BCRP as a biomarker for predicting resistance to 5-fluorouracil in breast cancer. Cancer Chemother Pharmacol. PMID 18820913
- De Angelis PM et al. (2006) Cellular response to 5-fluorouracil (5-FU) in 5-FU-resistant colon cancer cell lines during treatment and recovery. Mol Cancer. PMID 16709241
- Behera RK et al. (2009) Expression profiling of nucleotide metabolism-related genes in human breast cancer cells after treatment with 5-fluorouracil. Cancer Invest. PMID 19219653
- De Mattia E et al. (2009) C677T and A1298C MTHFR polymorphisms, a challenge for antifolate and fluoropyrimidine-based therapy personalisation. Eur J Cancer. PMID 19144510
- Ruzzo A et al. (2008) Pharmacogenetic profiling in patients with advanced colorectal cancer treated with first-line FOLFIRI chemotherapy. Pharmacogenomics J. PMID 17549067
- Farrell JJ et al. (2009) Human equilibrative nucleoside transporter 1 levels predict response to gemcitabine in patients with pancreatic cancer. Gastroenterology. PMID 18992248
- Kunz C et al. (2009) Base excision by thymine DNA glycosylase mediates DNA-directed cytotoxicity of 5-fluorouracil. PLoS Biol. PMID 19402749
- Miwa M et al. (1998) Design of a novel oral fluoropyrimidine carbamate, capecitabine, which generates 5-fluorouracil selectively in tumours by enzymes concentrated in human liver and cancer tissue. Eur J Cancer. PMID 9849491
- An Q et al. (2007) 5-Fluorouracil incorporated into DNA is excised by the Smug1 DNA glycosylase to reduce drug cytotoxicity. Cancer Res. PMID 17283124
- Marsh S (2005) Thymidylate synthase pharmacogenetics. Invest New Drugs. PMID 16267625
- Gmeiner WH (2005) Novel chemical strategies for thymidylate synthase inhibition. Curr Med Chem. PMID 15638735
- van Kuilenburg AB et al. (2003) Dihydropyrimidinase deficiency and severe 5-fluorouracil toxicity. Clin Cancer Res. PMID 14555507
- Iacopetta B et al. (2008) Predicting clinical outcome of 5-fluorouracil-based chemotherapy for colon cancer patients: is the CpG island methylator phenotype the 5-fluorouracil-responsive subgroup? Int J Clin Oncol. PMID 19093176
- Jensen SA et al. (2008) Prognostic significance of numeric aberrations of genes for thymidylate synthase, thymidine phosphorylase and dihydrofolate reductase in colorectal cancer. Acta Oncol. PMID 18607850
- Huang MY et al. (2008) ERCC2 2251A>C genetic polymorphism was highly correlated with early relapse in high-risk stage II and stage III colorectal cancer patients: a preliminary study. BMC Cancer. PMID 18267032
- Hagmann W et al. (2009) ATP-binding cassette C transporters in human pancreatic carcinoma cell lines. Upregulation in 5-fluorouracil-resistant cells. Pancreatology. PMID 19077464
- Sengupta S et al. (2008) MicroRNA 29c is down-regulated in nasopharyngeal carcinomas, up-regulating mRNAs encoding extracellular matrix proteins. Proc Natl Acad Sci U S A. PMID 18390668
- Boyer J et al. (2006) Pharmacogenomic identification of novel determinants of response to chemotherapy in colon cancer. Cancer Res. PMID 16510598
- Karasawa H et al. (2009) Down-regulation of cIAP2 enhances 5-FU sensitivity through the apoptotic pathway in human colon cancer cells. Cancer Sci. PMID 19302291
- Wu X et al. (2006) Genetic variations in radiation and chemotherapy drug action pathways predict clinical outcomes in esophageal cancer. J Clin Oncol. PMID 16785472